Organism: Triticum dicoccoides

Inferred computationally, by protein orthology, from the curated rice pathway; names of forms and residue numbers follow that pathway's proteins.

Steps (the source gives no order; links and order are inferred where one step's product is used by another):

(1) Phosphorylation of FD1
Inputs: FD1:CIPK3
Outputs: Phosphorylated FD1:CIPK3
Compartment: nucleoplasm
Catalysed by: Homologues of CIPK3, protein serine/threonine kinase activity (EC 2.7.11.-)
Where:
  FD1:CIPK3 = complex of Homologues of CIPK3, TRIDC5AG048990
  Homologues of CIPK3 = any of TRIDC2BG014010, LOC119353210
  Phosphorylated FD1:CIPK3 = complex of Homologues of CIPK3, phospho-TRIDC5AG048990
  phospho-TRIDC5AG048990: with phosphorylated residue
Leads to: step 2

(2) Release of phosphorylated FD1
Inputs: Phosphorylated FD1:CIPK3
Outputs: phospho-TRIDC5AG048990
Compartment: nucleoplasm
Leads to: step 5, step 6

(3) Translocation of Hd3a:14-3-3 tetramer
Inputs: Hd3a:GF14C heterotetramer [cytosol]
Outputs: Hd3a:14-3-3 tetramer [nucleoplasm]
Where:
  Hd3a:GF14C heterotetramer = complex of 2 Ghost homologue of GF14C, 2 Homologues of Hd3a
  Homologues of Hd3a = any of TRIDC7AG013410, TRIDC7BG001930
  Hd3a:14-3-3 tetramer = complex of 2 Homologues of Hd3a, 2 Ghost homologue of GF14C
Leads to: step 5, step 6

(4) Translocation of RFT1:14-3-3 tetramer
Inputs: Hd3a:GF14C heterotetramer [cytosol]
Outputs: Hd3a:14-3-3 tetramer [nucleoplasm]
Leads to: step 5, step 6

(5) Formation of FAC (Hd3a:14-3-3:FD1)
Inputs: 2 phospho-TRIDC5AG048990 + Hd3a:14-3-3 tetramer
Outputs: FAC (Hd3a:14-3-3:FD1)
Compartment: nucleoplasm
Where:
  FAC (Hd3a:14-3-3:FD1) = complex of 2 phospho-TRIDC5AG048990, Hd3a:14-3-3 tetramer
Leads to: step 7

(6) Formation of FAC (RFT1:14-3-3:FD1)
Inputs: Hd3a:14-3-3 tetramer + 2 phospho-TRIDC5AG048990
Outputs: FAC (Hd3a:14-3-3:FD1)
Compartment: nucleoplasm
Leads to: step 7

(7) Expression of MADS15
Outputs: Homologues of MADS15
Compartment: nucleoplasm
Activated by: FAC (Hd3a:14-3-3:FD1)
Where:
  Homologues of MADS15 = any of LOC119354712, LOC119363907

(8) Expression of MADS14
Outputs: Homologues of MADS14
Compartment: nucleoplasm
Where:
  Homologues of MADS14 = any of LOC119303170, LOC119311848

Members (9): LOC119303170, LOC119311848, LOC119353210, LOC119354712, LOC119363907, TRIDC2BG014010, TRIDC5AG048990, TRIDC7AG013410, TRIDC7BG001930

Pathway: Transition from vegetative to reproductive shoot apical meristem
Plant Reactome R-TDI-8934257; GO: inflorescence development (GO:0010229)

Parent pathway: Inflorescence development